Hexose metabolism in Oikopleura dioica

Class: Carbohydrate metabolism. Proteins placed by automatic annotation (unreviewed entries).

Member: aldose 1-epimerase (EC 5.1.3.3). Genes: GSOID_T00008517001 (E4XEB3)
  alpha-D-glucose = beta-D-glucose [RHEA:10264]
  alpha-D-galactose = beta-D-galactose [RHEA:28675]
Member: hexokinase (EC 2.7.1.1); glucokinase (EC 2.7.1.2). Genes: GSOID_T00015020001 (E4WZZ4)
  D-glucose + ATP = D-glucose 6-phosphate + ADP + H(+) [RHEA:17825]
  a D-hexose + ATP = a D-hexose 6-phosphate + ADP + H(+) [RHEA:22740]
  D-fructose + ATP = D-fructose 6-phosphate + ADP + H(+) [RHEA:16125]
Member: hexokinase (EC 2.7.1.1); glucokinase (EC 2.7.1.2). Genes: GSOID_T00010674001 (E4XGR0)
  D-glucose + ATP = D-glucose 6-phosphate + ADP + H(+) [RHEA:17825]
  a D-hexose + ATP = a D-hexose 6-phosphate + ADP + H(+) [RHEA:22740]
  D-fructose + ATP = D-fructose 6-phosphate + ADP + H(+) [RHEA:16125]
  D-mannose + ATP = D-mannose 6-phosphate + ADP + H(+) [RHEA:11028]
